Organism: Solanum lycopersicum
Source: MapMan bin assignment (MapMan store resource 539)

Genes assigned to this bin (1):
- Solyc08g075720

MapMan bin: Protein biosynthesis > organelle machinery > mitochondrial ribosome biogenesis > small ribosomal subunit proteome > component uS11m
Identifier: 17.6.1.3.10
Parent bin: Protein biosynthesis > organelle machinery > mitochondrial ribosome biogenesis > small ribosomal subunit proteome
